Pathway: Hematopoietic cell lineage - Panthera uncia (snow leopard)
KEGG pathway puc04640
Organism: Panthera uncia (snow leopard) (Eukaryotes > Animals > Mammals > Carnivora)
The steps and any description are KEGG's general ones. This genome's genes are matched to them by orthology.
Class: Organismal Systems > Immune system

## Genes
* DNTT (125933417): DNA nucleotidylexotransferase [K00977; EC 2.7.7.31]
* CD38 (125922652): ADP-ribosyl cyclase/cyclic ADP-ribose hydrolase 1 isoform X1 [K01242; EC 3.2.2.6, 2.4.99.20]
* MME (125921231): neprilysin [K01389; EC 3.4.24.11]
* TNF (125938466): tumor necrosis factor [K03156]
* CD55 (125925342): complement decay-accelerating factor isoform X1 [K04006]
* CD59 (125934880): CD59 glycoprotein [K04008]
* CR1L (125925340): complement component receptor 1-like protein [K04011]
* CR2 (125925339): complement receptor type 2 isoform X1 [K04012]
* IL1A (125937435): interleukin-1 alpha isoform X1 [K04383]
* IL1R1 (125936904): interleukin-1 receptor type 1 isoform X1 [K04386]
* IL1R2 (125936912): interleukin-1 receptor type 2 [K04387]
* CD14 (125935594): monocyte differentiation antigen CD14 [K04391]
* IL1B (125937410): interleukin-1 beta isoform X1 [K04519]
* IL3 (125935200): interleukin-3 [K04736]
* IL3RA (125932326): interleukin-3 receptor subunit alpha [K04737]
* IL6R (125925736): interleukin-6 receptor subunit alpha isoform X1 [K05055]
* IL11RA (125919140): interleukin 11 receptor alpha [K05056]
* CSF3R (125912766): granulocyte colony-stimulating factor receptor isoform X1 [K05061]
* CSF2RA (125931442): LOW QUALITY PROTEIN: granulocyte-macrophage colony-stimulating factor receptor subunit alpha [K05066]
* 125931443: granulocyte-macrophage colony-stimulating factor receptor subunit alpha-like isoform X1 [K05066]
* IL5RA (125930723): interleukin-5 receptor subunit alpha [K05067]
* IL2RA (125918586): interleukin-2 receptor subunit alpha [K05068]
* IL4R (125927986): interleukin-4 receptor subunit alpha [K05071]
* IL7R (125934650): interleukin-7 receptor subunit alpha [K05072]
* IL9R (125928371): interleukin-9 receptor [K05073]
* EPOR (125929007): erythropoietin receptor [K05079]
* CSF1R (125934562): macrophage colony-stimulating factor 1 receptor [K05090; EC 2.7.10.1]
* KIT (125922732): mast/stem cell growth factor receptor Kit [K05091; EC 2.7.10.1]
* FLT3 (125934067): receptor-type tyrosine-protein kinase FLT3 [K05092; EC 2.7.10.1]
* IL6 (125930836): interleukin-6 [K05405]
* IL11 (125915543): interleukin-11 isoform X1 [K05417]
* CSF3 (125926494): granulocyte colony-stimulating factor [K05423]
* CSF2 (125935135): granulocyte-macrophage colony-stimulating factor [K05427]
* IL5 (125935483): interleukin-5 [K05428]
* IL4 (125935484): interleukin-4 [K05430]
* IL7 (125924837): interleukin-7 isoform X1 [K05431]
* EPO (125928226): LOW QUALITY PROTEIN: erythropoietin [K05437]
* CSF1 (125912284): macrophage colony-stimulating factor 1 isoform X1 [K05453]
* FLT3LG (125915189): fms-related tyrosine kinase 3 ligand isoform X1 [K05454]
* KITLG (125919390): kit ligand isoform X1 [K05461]
* CD44 (125934691): CD44 antigen isoform X1 [K06256]
* CD36 (125929847): platelet glycoprotein 4 [K06259]
* GP5 (125921070): platelet glycoprotein V isoform X1 [K06260]
* GP1BA (125926178): platelet glycoprotein Ib alpha chain [K06261]
* GP1BB (125914907): platelet glycoprotein Ib beta chain [K06262]
* GP9 (125929685): platelet glycoprotein IX [K06263]
* 125925568: T-cell surface glycoprotein CD1a-like [K06448]
* 125925637: T-cell surface glycoprotein CD1a-like [K06448]
* 125925638: T-cell surface glycoprotein CD1a-like [K06448]
* 125925640: T-cell surface glycoprotein CD1c-like [K06448]
* CD1D (125925642): antigen-presenting glycoprotein CD1d [K06448]
* 125925645: T-cell surface glycoprotein CD1e, membrane-associated-like [K06448]
* 125925647: T-cell surface glycoprotein CD1a-like [K06448]
* 125925648: T-cell surface glycoprotein CD1b-like [K06448]
* 125925836: T-cell surface glycoprotein CD1a-like [K06448]
* CD2 (125913287): T-cell surface antigen CD2 [K06449]
* 125909406: T-cell surface glycoprotein CD3 delta chain [K06450]
* 125909427: T-cell surface glycoprotein CD3 epsilon chain [K06451]
* 125909383: T-cell surface glycoprotein CD3 gamma chain [K06452]
* 125917982: T-cell surface glycoprotein CD4-like [K06454]
* CD5 (125932809): T-cell surface glycoprotein CD5 [K06455]
* CD7 (125926217): LOW QUALITY PROTEIN: T-cell antigen CD7 [K06457]
* CD8A (125937264): T-cell surface glycoprotein CD8 alpha chain isoform X1 [K06458]
* CD8B (125937266): T-cell surface glycoprotein CD8 beta chain [K06459]
* CD9 (125918759): CD9 antigen [K06460]
* ITGAM (125928124): integrin alpha-M isoform X1 [K06461]
* CD19 (125928006): B-lymphocyte antigen CD19 isoform X1 [K06465]
* 125932963: B-lymphocyte antigen CD20-like [K06466]
* CD22 (125915281): B-cell receptor CD22 isoform X1 [K06467]
* FCER2 (125928973): low affinity immunoglobulin epsilon Fc receptor isoform X1 [K06468]
* 125915700: myeloid cell surface antigen CD33-like isoform X1 [K06473]
* CD34 (125925334): hematopoietic progenitor cell antigen CD34 isoform X1 [K06474]
* CD37 (125915262): leukocyte antigen CD37 isoform X1 [K06475]
* ITGA2B (125926633): integrin alpha-IIb [K06476]
* ITGA1 (125934599): integrin alpha-1 isoform X1 [K06480]
* 125918095: integrin alpha-2 [K06481]
* 125918098: integrin alpha-2 [K06481]
* ITGA3 (125926426): integrin alpha-3 [K06482]
* ITGA4 (125911511): integrin alpha-4 isoform X1 [K06483]
* ITGA5 (125919148): integrin alpha-5 [K06484]
* ITGA6 (125911548): integrin alpha-6 isoform X1 [K06485]
* ITGB3 (125927330): integrin beta-3 [K06493]
* 125912148: LOW QUALITY PROTEIN: high affinity immunoglobulin gamma Fc receptor I-like [K06498]
* TFRC (125921579): transferrin receptor protein 1 [K06503]
* GYPA (125923128): glycophorin-A [K06575]
* 125938154: HLA class II histocompatibility antigen, DR alpha chain-like [K06752]
* 125938382: HLA class II histocompatibility antigen, DP beta 1 chain-like [K06752]
* 125938383: HLA class II histocompatibility antigen, DP alpha 1 chain [K06752]
* 125938384: LOW QUALITY PROTEIN: HLA class II histocompatibility antigen, DO alpha chain [K06752]
* 125938386: HLA class II histocompatibility antigen, DM alpha chain isoform X1 [K06752]
* 125938388: HLA class II histocompatibility antigen, DM beta chain [K06752]
* 125938395: HLA class II histocompatibility antigen, DO beta chain-like isoform X1 [K06752]
* 125938398: DLA class II histocompatibility antigen, DR-1 beta chain isoform X1 [K06752]
* 125938399: DLA class II histocompatibility antigen, DR-1 beta chain-like isoform X1 [K06752]
* 125938400: HLA class II histocompatibility antigen, DR alpha chain [K06752]
* THPO (125921119): LOW QUALITY PROTEIN: thrombopoietin [K06854]
* ANPEP (125910785): aminopeptidase N [K11140; EC 3.4.11.2]
